Organism: Rhipicephalus pulchellus. Proteins placed by automatic annotation (unreviewed entries).

Sub-pathway: IMP from hypoxanthine
Step 1 of 1: hypoxanthine phosphoribosyltransferase (EC 2.4.2.8). Genes: L7M7I0
  IMP + diphosphate = hypoxanthine + 5-phospho-alpha-D-ribose 1-diphosphate [RHEA:17973]

Not placed at a step:
Other members. Genes: L7MCG2

Pathway: IMP biosynthesis via salvage pathway (purine metabolism) in Rhipicephalus pulchellus.
